Organism: Rattus norvegicus (translated from human by orthology)
Modification: phosphorylation
Evidence: text mining, prediction, high-throughput screens or automatic expansion of pathway diagrams; not curated as such by hand; the effect may be indirect

Proteins and sites reported downstream:
- Sqstm1: Ser348 [REACH; PMID 29844386]

Upstream protein: Phf2